Lipoprotein biosynthesis (N-acyl transfer) in Saccharothrix tamanrassetensis

Class: Protein modification. Proteins placed by automatic annotation (unreviewed entries).

Member: apolipoprotein N-acyltransferase (EC 2.3.1.269). Genes: lnt (FHS29_004498, A0A841CLC2)
  N-terminal S-1,2-diacyl-sn-glyceryl-L-cysteinyl-[lipoprotein] + a glycerophospholipid = N-acyl-S-1,2-diacyl-sn-glyceryl-L-cysteinyl-[lipoprotein] + a 2-acyl-sn-glycero-3-phospholipid + H(+) [RHEA:48228]
